A KEGG organism pathway
Organism: Leguminivora glycinivorella (soybean pod borer) (Eukaryotes > Animals > Insects > Lepidoptera)
Genes are placed on KEGG's reference pathway by orthology. The organism may not use every step.

Reaction sequence 1
Step 1: 1-Phosphatidyl-D-myo-inositol => 1-Phosphatidyl-1D-myo-inositol 4-phosphate. ATP + 1-Phosphatidyl-D-myo-inositol <=> ADP + 1-Phosphatidyl-1D-myo-inositol 4-phosphate (R03361, EC 2.7.1.67). Catalysed by phosphatidylinositol 4-kinase A: Pi4KIIIalpha (125236279); phosphatidylinositol 4-kinase type 2: Pi4KIIalpha (125225669); phosphatidylinositol 4-kinase B: fwd (125242639).
Step 2: 1-Phosphatidyl-1D-myo-inositol 4-phosphate => 1-Phosphatidyl-D-myo-inositol 4,5-bisphosphate. ATP + 1-Phosphatidyl-1D-myo-inositol 4-phosphate <=> ADP + 1-Phosphatidyl-D-myo-inositol 4,5-bisphosphate (R03469, EC 2.7.1.68). Catalysed by 1-phosphatidylinositol-4-phosphate 5-kinase: PIP5K59B (125238886).
Step 3: 1-Phosphatidyl-D-myo-inositol 4,5-bisphosphate => D-myo-Inositol 1,4,5-trisphosphate. 1-Phosphatidyl-D-myo-inositol 4,5-bisphosphate + H2O <=> D-myo-Inositol 1,4,5-trisphosphate + 1,2-Diacyl-sn-glycerol (R03435, EC 3.1.4.11). Catalysed by phosphatidylinositol phospholipase C, gamma-1: sl (125241844); phosphatidylinositol phospholipase C, beta: Plc21C (125225016), norpA (125235234); phosphatidylinositol phospholipase C, epsilon: 125239766.
Step 4: D-myo-Inositol 1,4,5-trisphosphate => 1D-myo-Inositol 1,3,4,5-tetrakisphosphate. ATP + D-myo-Inositol 1,4,5-trisphosphate <=> ADP + 1D-myo-Inositol 1,3,4,5-tetrakisphosphate (R03433, EC 2.7.1.127). Catalysed by 1D-myo-inositol-triphosphate 3-kinase: IP3K1 (125227970), IP3K2 (125235427).

Reaction sequence 2
Step 1: 1D-myo-Inositol 1,3,4-trisphosphate => 1D-myo-Inositol 1,3,4,6-tetrakisphosphate. ATP + 1D-myo-Inositol 1,3,4-trisphosphate <=> ADP + 1D-myo-Inositol 1,3,4,6-tetrakisphosphate (R03429, EC 2.7.1.159). Catalysed by inositol-1,3,4-trisphosphate 5/6-kinase / inositol-tetrakisphosphate 1-kinase: 125235376.
Step 2: 1D-myo-Inositol 1,3,4,6-tetrakisphosphate => 1D-myo-Inositol 1,3,4,5,6-pentakisphosphate. ATP + 1D-myo-Inositol 1,3,4,6-tetrakisphosphate <=> ADP + 1D-myo-Inositol 1,3,4,5,6-pentakisphosphate (R03478, EC 2.7.1.140). Catalysed by inositol-polyphosphate multikinase: Ipk2 (125231117).
Step 3: 1D-myo-Inositol 1,3,4,5,6-pentakisphosphate => Phytic acid. Phytic acid + ADP <=> 1D-myo-Inositol 1,3,4,5,6-pentakisphosphate + ATP (R05202, EC 2.7.1.158). Catalysed by inositol-pentakisphosphate 2-kinase: 125225459.

Reaction sequence 3 (genes listed for only part of it)
Step 1: 1D-myo-Inositol 1,3,4,5-tetrakisphosphate => 1D-myo-Inositol 1,3,4-trisphosphate. 1D-myo-Inositol 1,3,4,5-tetrakisphosphate + H2O <=> 1D-myo-Inositol 1,3,4-trisphosphate + Orthophosphate (R03430, EC 3.1.3.56). Catalysed by inositol polyphosphate 5-phosphatase INPP5J/K: 125230083.
Step 2: 1D-myo-Inositol 1,3,4-trisphosphate => D-myo-Inositol 3,4-bisphosphate. 1D-myo-Inositol 1,3,4-trisphosphate + H2O <=> D-myo-Inositol 3,4-bisphosphate + Orthophosphate (R03427, EC 3.1.3.57). Catalysed by inositol polyphosphate 1-phosphatase: Ipp (125224713).
Step 3: D-myo-Inositol 3,4-bisphosphate => 1D-myo-Inositol 3-phosphate. Reaction R04372. No gene is listed for this step.
Step 4: 1D-myo-Inositol 3-phosphate => myo-Inositol. 1D-myo-Inositol 3-phosphate + H2O <=> myo-Inositol + Orthophosphate (R01187, EC 3.1.3.25). Catalysed by myo-inositol-1(or 4)-monophosphatase: 125233690.

Further reactions
- 1-Phosphatidyl-D-myo-inositol => Inositol 1-phosphate. 1-Phosphatidyl-D-myo-inositol + H2O <=> Inositol 1-phosphate + 1,2-Diacyl-sn-glycerol (R03332, EC 3.1.4.11). Catalysed by phosphatidylinositol phospholipase C, gamma-1: sl; phosphatidylinositol phospholipase C, beta: Plc21C, norpA; phosphatidylinositol phospholipase C, epsilon: 125239766.
- Inositol 1-phosphate => myo-Inositol. Inositol 1-phosphate + H2O <=> myo-Inositol + Orthophosphate (R01185, EC 3.1.3.25). Catalysed by myo-inositol-1(or 4)-monophosphatase: 125233690.
- myo-Inositol <=> 2,4,6/3,5-Pentahydroxycyclohexanone. myo-Inositol + NAD+ <=> 2,4,6/3,5-Pentahydroxycyclohexanone + NADH + H+ (R01183, EC 1.1.1.18). Catalysed by myo-inositol 2-dehydrogenase / D-chiro-inositol 1-dehydrogenase: 125228860.
- 3-Oxopropanoate => Acetyl-CoA. 3-Oxopropanoate + CoA + NAD+ <=> Acetyl-CoA + CO2 + NADH + H+ (R00705, EC 1.2.1.18, 1.2.1.27). Catalysed by malonate-semialdehyde dehydrogenase (acetylating) / methylmalonate-semialdehyde dehydrogenase: 125235407.
- 3-Oxopropanoate => Acetyl-CoA. 3-Oxopropanoate + CoA + NADP+ <=> Acetyl-CoA + CO2 + NADPH + H+ (R00706, EC 1.2.1.18). Catalysed by malonate-semialdehyde dehydrogenase (acetylating) / methylmalonate-semialdehyde dehydrogenase: 125235407.
- Glycerone phosphate => D-Glyceraldehyde 3-phosphate. D-Glyceraldehyde 3-phosphate <=> Glycerone phosphate (R01015, EC 5.3.1.1). Catalysed by triosephosphate isomerase (TIM): Tpi (125240772).
- myo-Inositol => D-Glucuronate. myo-Inositol + Oxygen <=> D-Glucuronate + H2O (R01184, EC 1.13.99.1). Catalysed by inositol oxygenase: 125236377, 125236440.
- myo-Inositol => 1-Phosphatidyl-D-myo-inositol. CDP-diacylglycerol + myo-Inositol <=> CMP + 1-Phosphatidyl-D-myo-inositol (R01802, EC 2.7.8.11). Catalysed by CDP-diacylglycerol--inositol 3-phosphatidyltransferase: Pis (125236299).
- 1-Phosphatidyl-D-myo-inositol => 1-Phosphatidyl-1D-myo-inositol 3-phosphate. ATP + 1-Phosphatidyl-D-myo-inositol <=> ADP + 1-Phosphatidyl-1D-myo-inositol 3-phosphate (R03362, EC 2.7.1.137, 2.7.1.154). Catalysed by phosphatidylinositol 3-kinase: Pi3K59F (125233886); phosphatidylinositol-4-phosphate 3-kinase: Pi3K68D (125228499).
- 1-Phosphatidyl-1D-myo-inositol 3-phosphate => 1-Phosphatidyl-D-myo-inositol. 1-Phosphatidyl-1D-myo-inositol 3-phosphate + H2O <=> 1-Phosphatidyl-D-myo-inositol + Orthophosphate (R03363, EC 3.1.3.67). Catalysed by phosphatidylinositol-3,4,5-trisphosphate 3-phosphatase and dual-specificity protein phosphatase PTEN: Pten (125231027).
- Phosphatidylinositol-3,4,5-trisphosphate => 1-Phosphatidyl-D-myo-inositol 4,5-bisphosphate. Phosphatidylinositol-3,4,5-trisphosphate + H2O <=> 1-Phosphatidyl-D-myo-inositol 4,5-bisphosphate + Orthophosphate (R04513, EC 3.1.3.67). Catalysed by phosphatidylinositol-3,4,5-trisphosphate 3-phosphatase and dual-specificity protein phosphatase PTEN: Pten.
- 1-Phosphatidyl-D-myo-inositol 4,5-bisphosphate => 1-Phosphatidyl-1D-myo-inositol 4-phosphate. 1-Phosphatidyl-D-myo-inositol 4,5-bisphosphate + H2O <=> 1-Phosphatidyl-1D-myo-inositol 4-phosphate + Orthophosphate (R04404, EC 3.1.3.36). Catalysed by inositol polyphosphate 5-phosphatase INPP5B/F: Ocrl (125227158); synaptojanin: Synj (125242376).
- 1-Phosphatidyl-1D-myo-inositol 4-phosphate => 1-Phosphatidyl-1D-myo-inositol 3,4-bisphosphate. ATP + 1-Phosphatidyl-1D-myo-inositol 4-phosphate <=> ADP + 1-Phosphatidyl-1D-myo-inositol 3,4-bisphosphate (R05795, EC 2.7.1.154). Catalysed by phosphatidylinositol-4-phosphate 3-kinase: Pi3K68D.
- 1-Phosphatidyl-1D-myo-inositol 3-phosphate => 1-Phosphatidyl-1D-myo-inositol 3,5-bisphosphate. ATP + 1-Phosphatidyl-1D-myo-inositol 3-phosphate <=> ADP + 1-Phosphatidyl-1D-myo-inositol 3,5-bisphosphate (R05802, EC 2.7.1.150). Catalysed by 1-phosphatidylinositol-3-phosphate 5-kinase: fab1 (125232063).
- 1-Phosphatidyl-1D-myo-inositol 3,5-bisphosphate => 1-Phosphatidyl-1D-myo-inositol 5-phosphate. 1-Phosphatidyl-1D-myo-inositol 3,5-bisphosphate + H2O <=> 1-Phosphatidyl-1D-myo-inositol 5-phosphate + Orthophosphate (R10928, EC 3.1.3.95). Catalysed by myotubularin-related protein 1/2: mtm (125241388); myotubularin-related protein 3/4: 125236306.
- 1-Phosphatidyl-1D-myo-inositol 5-phosphate => 1-Phosphatidyl-D-myo-inositol 4,5-bisphosphate. ATP + 1-Phosphatidyl-1D-myo-inositol 5-phosphate <=> ADP + 1-Phosphatidyl-D-myo-inositol 4,5-bisphosphate (R05803, EC 2.7.1.149). Catalysed by 1-phosphatidylinositol-5-phosphate 4-kinase: PIP4K (125233765).
- 1-Phosphatidyl-D-myo-inositol 4,5-bisphosphate => Phosphatidylinositol-3,4,5-trisphosphate. ATP + 1-Phosphatidyl-D-myo-inositol 4,5-bisphosphate <=> ADP + Phosphatidylinositol-3,4,5-trisphosphate (R04545, EC 2.7.1.153). Catalysed by phosphatidylinositol-4,5-bisphosphate 3-kinase catalytic subunit alpha/beta/delta: Pi3K92E (125227741).
- Phosphatidylinositol-3,4,5-trisphosphate => 1-Phosphatidyl-1D-myo-inositol 3,4-bisphosphate. Phosphatidylinositol-3,4,5-trisphosphate + H2O <=> 1-Phosphatidyl-1D-myo-inositol 3,4-bisphosphate + Orthophosphate (R09827, EC 3.1.3.36). Catalysed by inositol polyphosphate 5-phosphatase INPP5B/F: Ocrl; synaptojanin: Synj.
- 1-Phosphatidyl-1D-myo-inositol 3,5-bisphosphate => 1-Phosphatidyl-1D-myo-inositol 3-phosphate. 1-Phosphatidyl-1D-myo-inositol 3,5-bisphosphate + H2O <=> 1-Phosphatidyl-1D-myo-inositol 3-phosphate + Orthophosphate (R12124, EC 3.1.3.-). Catalysed by phosphatidylinositol 3,5-bisphosphate 5-phosphatase: FIG4 (125226484).
- 1-Phosphatidyl-1D-myo-inositol 4-phosphate => 1-Phosphatidyl-D-myo-inositol. 1-Phosphatidyl-1D-myo-inositol 4-phosphate + H2O <=> 1-Phosphatidyl-D-myo-inositol + Orthophosphate (R11680, EC 3.1.3.-). Catalysed by phosphatidylinositol 4-phosphatase: Sac1 (125237747); phosphatidylinositol 4-phosphatase: sp3 (125238472).
- D-myo-Inositol 1,4,5-trisphosphate => 1D-myo-Inositol 1,4-bisphosphate. D-myo-Inositol 1,4,5-trisphosphate + H2O <=> 1D-myo-Inositol 1,4-bisphosphate + Orthophosphate (R03394, EC 3.1.3.56). Catalysed by inositol polyphosphate 5-phosphatase INPP5J/K: 125230083.
- 1D-myo-Inositol 1,4-bisphosphate => myo-Inositol 4-phosphate. 1D-myo-Inositol 1,4-bisphosphate + H2O <=> myo-Inositol 4-phosphate + Orthophosphate (R03393, EC 3.1.3.57). Catalysed by inositol polyphosphate 1-phosphatase: Ipp.
- myo-Inositol 4-phosphate => myo-Inositol. myo-Inositol 4-phosphate + H2O <=> myo-Inositol + Orthophosphate (R01186, EC 3.1.3.25). Catalysed by myo-inositol-1(or 4)-monophosphatase: 125233690.
- D-myo-Inositol 1,4,5-trisphosphate => 1D-myo-Inositol 1,4,5,6-tetrakisphosphate. ATP + D-myo-Inositol 1,4,5-trisphosphate <=> ADP + 1D-myo-Inositol 1,4,5,6-tetrakisphosphate (R05800, EC 2.7.1.151). Catalysed by inositol-polyphosphate multikinase: Ipk2.
- 1D-myo-Inositol 1,4,5,6-tetrakisphosphate => 1D-myo-Inositol 1,3,4,5,6-pentakisphosphate. ATP + 1D-myo-Inositol 1,4,5,6-tetrakisphosphate <=> ADP + 1D-myo-Inositol 1,3,4,5,6-pentakisphosphate (R05801, EC 2.7.1.151). Catalysed by inositol-polyphosphate multikinase: Ipk2.
- 1D-myo-Inositol 1,3,4,5-tetrakisphosphate => D-myo-Inositol 1,4,5-trisphosphate. 1D-myo-Inositol 1,3,4,5-tetrakisphosphate + H2O <=> D-myo-Inositol 1,4,5-trisphosphate + Orthophosphate (R03434, EC 3.1.3.62). Catalysed by multiple inositol-polyphosphate phosphatase / 2,3-bisphosphoglycerate 3-phosphatase: 125226297, 125228146, 125230084, 125233616.
- 1D-myo-Inositol 1,3,4-trisphosphate => 1D-myo-Inositol 1,3,4,5-tetrakisphosphate. ATP + 1D-myo-Inositol 1,3,4-trisphosphate <=> ADP + 1D-myo-Inositol 1,3,4,5-tetrakisphosphate (R03428, EC 2.7.1.159). Catalysed by inositol-1,3,4-trisphosphate 5/6-kinase / inositol-tetrakisphosphate 1-kinase: 125235376.
- Phytic acid => 1-Diphosinositol pentakisphosphate. ATP + Phytic acid <=> ADP + 1-Diphosinositol pentakisphosphate (R05799, EC 2.7.4.24). Catalysed by inositol-hexakisphosphate/diphosphoinositol-pentakisphosphate 1-kinase: l(1)G0196 (125227907).
- 1-Diphosinositol pentakisphosphate => 1D-myo-Inositol 1,5-bis(diphosphate) 2,3,4,6-tetrakisphosphate. ATP + 1-Diphosinositol pentakisphosphate <=> ADP + 1D-myo-Inositol 1,5-bis(diphosphate) 2,3,4,6-tetrakisphosphate (R10548, EC 2.7.4.21). Catalysed by inositol-hexakisphosphate 5-kinase: Ip6k (125230161).
- Phytic acid => 5-PP-InsP5. ATP + Phytic acid <=> ADP + 5-PP-InsP5 (R09087, EC 2.7.4.21). Catalysed by inositol-hexakisphosphate 5-kinase: Ip6k.
- 5-PP-InsP5 => 1D-myo-Inositol 1,5-bis(diphosphate) 2,3,4,6-tetrakisphosphate. ATP + 5-PP-InsP5 <=> ADP + 1D-myo-Inositol 1,5-bis(diphosphate) 2,3,4,6-tetrakisphosphate (R08964, EC 2.7.4.24). Catalysed by inositol-hexakisphosphate/diphosphoinositol-pentakisphosphate 1-kinase: l(1)G0196.
- 1D-myo-Inositol 3,4,5,6-tetrakisphosphate <=> 1D-myo-Inositol 1,3,4,5,6-pentakisphosphate. ATP + 1D-myo-Inositol 3,4,5,6-tetrakisphosphate <=> ADP + 1D-myo-Inositol 1,3,4,5,6-pentakisphosphate (R03479, EC 2.7.1.134). Catalysed by inositol-1,3,4-trisphosphate 5/6-kinase / inositol-tetrakisphosphate 1-kinase: 125235376.
- D-Glucose 6-phosphate <=> 1D-myo-Inositol 3-phosphate (R07324, EC 5.5.1.4). Catalysed by myo-inositol-1-phosphate synthase: Inos (125231048).
- 1D-chiro-Inositol <=> 1-Keto-D-chiro-inositol. 1D-chiro-Inositol + NAD+ <=> 1-Keto-D-chiro-inositol + NADH + H+ (R09951, EC 1.1.1.369). Catalysed by myo-inositol 2-dehydrogenase / D-chiro-inositol 1-dehydrogenase: 125228860.

Name of this pathway: Inositol phosphate metabolism - Leguminivora glycinivorella (soybean pod borer)
KEGG pathway lgly00562
Class: Metabolism > Carbohydrate metabolism

Modules complete in this genome
- Inositol phosphate metabolism, PI=> PIP2 => Ins(1,4,5)P3 => Ins(1,3,4,5)P4 (M00130)
- Inositol phosphate metabolism, Ins(1,3,4)P3 => phytate (M00132)
